One subsystem of EMBL GEMs Prevotella corporis DSM 18810 JCM 8529, a genome-scale metabolic model of Prevotella corporis DSM 18810 JCM 8529: 3 reactions and 3 genes.
The model file names no subsystems; reactions are grouped by the subsystem or pathway that their identifiers have in BiGG, VMH, KEGG or MetaCyc, so a group may be only a fragment of its pathway.

reaction | equation | compartment | EC | gene rule | PMID
ACP1 FMN | FMN + H2O => Phosphate + Riboflavin | cytosol | 3.1.3.2 | surE | -
GTP cyclohydrolase II | GTP + 3 H2O => Formate + 2 H+ + Diphosphate + 2 5 Diamino 6 hydroxy 4 5 phosphoribosylamino pyrimidine | cytosol | - | H515_RS0105135 | -
Diaminohydroxyphosphoribosylaminopyrimidine deaminase | H+ + H2O + 2 5 Diamino 6 hydroxy 4 5 phosphoribosylamino pyrimidine => 5-Amino-6-(5'-phosphoribosylamino)uracil + Ammonium | cytosol | - | ribD | -

Subsystem: Riboflavin metabolism